Alpha-ribazole biosynthesis in Agathobacter ruminis

Class: Nucleoside biosynthesis. Proteins placed by automatic annotation (unreviewed entries).

Sub-pathway: alpha-ribazole from 5,6-dimethylbenzimidazole
Step 1 of 2: nicotinate-nucleotide--dimethylbenzimidazole phosphoribosyltransferase (EC 2.4.2.21). Genes: CSX02_07175 (A0A2G3E2X6)
  5,6-dimethylbenzimidazole + nicotinate beta-D-ribonucleotide = alpha-ribazole 5'-phosphate + nicotinate + H(+) [RHEA:11196]
